Pathway: Taurine and hypotaurine metabolism - Pectobacterium versatile
KEGG pathway pvz00430
Organism: Pectobacterium versatile (Prokaryotes > Bacteria > Enterobacteria > Pectobacterium)
The steps and any description are KEGG's general ones. This genome's genes are matched to them by orthology.
Class: Metabolism > Metabolism of other amino acids

## Phosphate acetyltransferase-acetate kinase pathway, acetyl-CoA => acetate (module M00579, complete in this genome)
Step 1: Acetyl-CoA <=> Acetyl phosphate. Acetyl-CoA + Orthophosphate <=> CoA + Acetyl phosphate (R00230, EC 2.3.1.8). Catalysed by phosphate acetyltransferase: pta (OA04_30310).
Step 2: Acetyl phosphate <=> Acetate. ATP + Acetate <=> ADP + Acetyl phosphate (R00315, EC 2.7.2.1). Catalysed by acetate kinase: ackA (OA04_30300).

## Further reactions
Taurine => 5-L-Glutamyl-taurine. (5-L-Glutamyl)-peptide + Taurine <=> Peptide + 5-L-Glutamyl-taurine (R01687, EC 2.3.2.2). Catalysed by gamma-glutamyltranspeptidase / glutathione hydrolase: ggtA (OA04_44620).

## Modules complete in this genome
Phosphate acetyltransferase-acetate kinase pathway, acetyl-CoA => acetate (M00579)
